# Phototransduction - fly - Eucyclogobius newberryi (tidewater goby)
KEGG pathway eny04745
Organism: Eucyclogobius newberryi (tidewater goby) (Eukaryotes > Animals > Fishes > other Teleostei)
Genes are placed on KEGG's reference pathway by orthology. The organism may not use every step.
Class: Organismal Systems > Sensory system

[Interactions and regulation (reference wiring, genes placed by orthology)]
calm3a/140365763 [CALM]/140381155 [CALM] binds myo3b/myo3a.
myo3b/myo3a binds actb2/140378198 [ACTB_G1].
gng13b/140367932 [GNAQ]/140378261 [GNG13] activates plcb1 group (plcb1, plcb3, plcb2, 140354967 [PLCB], 140354994 [PLCB]).
plcb1 group activates Diacylglycerol and D-myo-Inositol 1,4,5-trisphosphate.
Diacylglycerol activates prkcab/prkcaa.
D-myo-Inositol 1,4,5-trisphosphate activates itpr1a/itpr1b.
Calcium cation activates prkcab/prkcaa.
Calcium cation binds calm3a/140365763 [CALM]/140381155 [CALM].

[Genes]
grk3 (140367661): beta-adrenergic-receptor kinase [K00910; EC 2.7.11.15]
140365763: calglandulin-like [K02183]
calm3a (140377995): calmodulin 3a (phosphorylase kinase, delta) [K02183]
140381155: calmodulin-like [K02183]
prkcab (140358494): classical protein kinase C alpha type [K02677; EC 2.7.11.13]
prkcaa (140377291): classical protein kinase C alpha type [K02677; EC 2.7.11.13]
camk2b1 (140346939): calcium/calmodulin-dependent protein kinase (CaM kinase) II [K04515; EC 2.7.11.17]
camk2g2 (140350884): calcium/calmodulin-dependent protein kinase (CaM kinase) II [K04515; EC 2.7.11.17]
140355542: calcium/calmodulin-dependent protein kinase (CaM kinase) II [K04515; EC 2.7.11.17]
camk2b2 (140367675): calcium/calmodulin-dependent protein kinase (CaM kinase) II [K04515; EC 2.7.11.17]
140369457: calcium/calmodulin-dependent protein kinase (CaM kinase) II [K04515; EC 2.7.11.17]
camk2d1 (140371424): calcium/calmodulin-dependent protein kinase (CaM kinase) II [K04515; EC 2.7.11.17]
camk2d2 (140378148): calcium/calmodulin-dependent protein kinase (CaM kinase) II [K04515; EC 2.7.11.17]
gng13b (140358626): guanine nucleotide-binding protein G(I)/G(S)/G(O) subunit gamma-13 [K04547]
140378261: guanine nucleotide-binding protein G(I)/G(S)/G(O) subunit gamma-13 [K04547]
140367932: guanine nucleotide-binding protein G(q) subunit alpha-like [K04634]
itpr1a (140365219): inositol 1,4,5-triphosphate receptor type 1 [K04958]
itpr1b (140365469): inositol 1,4,5-triphosphate receptor type 1 [K04958]
actb2 (140358729): (RefSeq) actin, cytoplasmic 2 [K05692]
140378198: actin, cytoplasmic 2 [K05692]
plcb1 (140350990): phosphatidylinositol phospholipase C, beta [K05858; EC 3.1.4.11]
140354967: phosphatidylinositol phospholipase C, beta [K05858; EC 3.1.4.11]
140354994: phosphatidylinositol phospholipase C, beta [K05858; EC 3.1.4.11]
plcb3 (140367094): phosphatidylinositol phospholipase C, beta [K05858; EC 3.1.4.11]
plcb2 (140370635): phosphatidylinositol phospholipase C, beta [K05858; EC 3.1.4.11]
myo3b (140359486): (RefSeq) myosin-IIIb [K08834; EC 2.7.11.1]
myo3a (140364752): (RefSeq) myosin-IIIa [K08834; EC 2.7.11.1]
daglb (140369063): sn1-specific diacylglycerol lipase [K13806; EC 3.1.1.116]
dagla (140381505): sn1-specific diacylglycerol lipase [K13806; EC 3.1.1.116]
ppef2a (140346799): serine/threonine-protein phosphatase with EF-hands [K13807; EC 3.1.3.16]
140367953: serine/threonine-protein phosphatase with EF-hands [K13807; EC 3.1.3.16]
ppef1 (140381602): serine/threonine-protein phosphatase with EF-hands [K13807; EC 3.1.3.16]
